Organism: Homo sapiens
Evidence: text mining, prediction, high-throughput screens or automatic expansion of pathway diagrams; not curated as such by hand

Text-mined or predicted regulation:
1. Transcription factors without a cited paper, each regulates transcription of [this gene product]: E2F1, ETS1, FOS, FOXA1, TFAP2C [PAZAR, DoRothEA confidence D]

Target: ZNF17
Identifier: P17021
Protein name: Zinc finger protein 17